One subsystem of EMBL GEMs Trichococcus pasteurii DSM 2381, a genome-scale metabolic model of Trichococcus pasteurii DSM 2381: 4 reactions and 1 gene.
The model file names no subsystems; reactions are grouped by the subsystem or pathway that their identifiers have in BiGG, VMH, KEGG or MetaCyc, so a group may be only a fragment of its pathway.

- 5-Carboxymethyl-2-hydroxymuconate -> 5-Carboxy-2-oxohept-3-enedioate in the cytosol. 5 carboxymethyl 2 hydroxymuconate delta isomerase (EC 5.3.3.10), no gene assigned.
- H+ + 5-Carboxy-2-oxohept-3-enedioate -> CO2 + 2-Hydroxyhepta-2-4-dienedioate in the cytosol. 5 carboxy 2 oxohept 3 enedioate decarboxylation, encoded by WP_086942829.1.
- H+ + NADH + O2 + 4-Hydroxyphenylacetate -> H2O + NAD+ + 3-4-Dihydroxyphenylacetate in the cytosol. 4 hydroxyphenylacetate 3 monooxygenase nadh (EC 1.14.14.9), no gene assigned.
- O2 + 3-4-Dihydroxyphenylacetate -> H+ + 2-Hydroxy-5-carboxymethylmuconate-Semialdehyde in the cytosol. 3 4 dihydroxyphenylacetate 2 3 dioxygenase (EC 1.13.11.15), no gene assigned.

Subsystem: 4 hydroxyphenylacetate catabolism